L-serine biosynthesis in Candidatus Manganitrophus noduliformans

Class: Amino-acid biosynthesis. Proteins placed by automatic annotation (unreviewed entries).

Sub-pathway: L-serine from 3-phospho-D-glycerate
Step 1 of 3: phosphoglycerate dehydrogenase (EC 1.1.1.95); 2-oxoglutarate reductase (EC 1.1.1.399). Genes: MNODULE_10230 (A0A7X6DPP5)
  (2R)-3-phosphoglycerate + NAD(+) = 3-phosphooxypyruvate + NADH + H(+) [RHEA:12641]
  (R)-2-hydroxyglutarate + NAD(+) = 2-oxoglutarate + NADH + H(+) [RHEA:49612]
Step 3 of 3: phosphoserine phosphatase (EC 3.1.3.3). Genes: serB (MNODULE_20665, A0A7X6DTM1)
  O-phospho-L-serine + H2O = L-serine + phosphate [RHEA:21208]
  O-phospho-D-serine + H2O = D-serine + phosphate [RHEA:24873]
